# Cellular respiration > oxidative phosphorylation > ATP synthase complex > membrane MF0 subcomplex

Organism: Hordeum vulgare
Source: MapMan bin assignment (PLAZA 5.0)

Cellular respiration > oxidative phosphorylation > ATP synthase complex > membrane MF0 subcomplex > subunit a (3):
- Horvu_MOREX_3H01G325700
- Horvu_MOREX_3H01G484200
- Horvu_MOREX_Un01G030500

Cellular respiration > oxidative phosphorylation > ATP synthase complex > membrane MF0 subcomplex > subunit b (5):
- Horvu_MOREX_3H01G699300
- Horvu_MOREX_5H01G419700
- Horvu_MOREX_Un01G027200
- Horvu_MOREX_3H01G304700
- Horvu_MOREX_3H01G304600

Cellular respiration > oxidative phosphorylation > ATP synthase complex > membrane MF0 subcomplex > subunit c (3):
Horvu_MOREX_2H01G322800, Horvu_MOREX_7H01G523900, Horvu_MOREX_Un01G008600

Cellular respiration > oxidative phosphorylation > ATP synthase complex > membrane MF0 subcomplex > subunit d (1):
- Horvu_MOREX_2H01G434700

Cellular respiration > oxidative phosphorylation > ATP synthase complex > membrane MF0 subcomplex > subunit g (3):
Horvu_MOREX_3H01G407000, Horvu_MOREX_3H01G309800, Horvu_MOREX_1H01G524100

Cellular respiration > oxidative phosphorylation > ATP synthase complex > membrane MF0 subcomplex > subunit A6L (2):
- Horvu_MOREX_4H01G326400
- Horvu_MOREX_Un01G030600

Identifier: 2.4.6.1
Parent bin: Cellular respiration > oxidative phosphorylation > ATP synthase complex
Child terms with annotated genes: Cellular respiration > oxidative phosphorylation > ATP synthase complex > membrane MF0 subcomplex > subunit a (3); Cellular respiration > oxidative phosphorylation > ATP synthase complex > membrane MF0 subcomplex > subunit b (5); Cellular respiration > oxidative phosphorylation > ATP synthase complex > membrane MF0 subcomplex > subunit c (3); Cellular respiration > oxidative phosphorylation > ATP synthase complex > membrane MF0 subcomplex > subunit d (1); Cellular respiration > oxidative phosphorylation > ATP synthase complex > membrane MF0 subcomplex > subunit g (3); Cellular respiration > oxidative phosphorylation > ATP synthase complex > membrane MF0 subcomplex > subunit A6L (2)
